NADH dehydrogenase in Shewanella oneidensis MR-1

Genome GCF_000146165.2 (Gammaproteobacteria); 14 of 15 orthologous groups present.

- NuoB, NADH:ubiquinone oxidoreductase 20 kD subunit (chain B) or related Fe-S oxidoreductase (COG0377; EC 7.1.1.2): SO_RS04765 (WP_011071285.1, 224 aa)
  a ubiquinone + NADH + 5 H(+)(in) = a ubiquinol + NAD(+) + 4 H(+)(out)
- NuoD, NADH:ubiquinone oxidoreductase 49 kD subunit (chain D) (COG0649; EC 7.1.1.2): SO_RS04760 (WP_011071284.1, 601 aa)
  a ubiquinone + NADH + 5 H(+)(in) = a ubiquinol + NAD(+) + 4 H(+)(out)
- NuoK, NADH:ubiquinone oxidoreductase subunit 11 or 4L (chain K) (COG0713; EC 7.1.1.2): SO_RS04725 (WP_011071277.1, 102 aa)
  a ubiquinone + NADH + 5 H(+)(in) = a ubiquinol + NAD(+) + 4 H(+)(out)
- NuoA, NADH:ubiquinone oxidoreductase subunit 3 (chain A) (COG0838; EC 7.1.1.2): SO_RS04770 (WP_011071286.1, 134 aa)
  a ubiquinone + NADH + 5 H(+)(in) = a ubiquinol + NAD(+) + 4 H(+)(out)
- NuoJ, NADH:ubiquinone oxidoreductase subunit 6 (chain J) (COG0839; EC 7.1.1.2): SO_RS04730 (WP_011071278.1, 183 aa)
  a ubiquinone + NADH + 5 H(+)(in) = a ubiquinol + NAD(+) + 4 H(+)(out)
- NuoC, NADH:ubiquinone oxidoreductase 27 kD subunit (chain C) (COG0852; EC 7.1.1.2): SO_RS04760 (WP_011071284.1, 601 aa)
  a ubiquinone + NADH + 5 H(+)(in) = a ubiquinol + NAD(+) + 4 H(+)(out)
- NuoH, NADH:ubiquinone oxidoreductase subunit 1 (chain H) (COG1005; EC 7.1.1.2): SO_RS04740 (WP_011071280.1, 322 aa)
  a ubiquinone + NADH + 5 H(+)(in) = a ubiquinol + NAD(+) + 4 H(+)(out)
- NuoN, NADH:ubiquinone oxidoreductase subunit 2 (chain N) (COG1007; EC 7.1.1.2): SO_RS04710 (WP_011071274.1, 487 aa)
  a ubiquinone + NADH + 5 H(+)(in) = a ubiquinol + NAD(+) + 4 H(+)(out)
- NuoM, NADH:ubiquinone oxidoreductase subunit 4 (chain M) (COG1008; EC 7.1.1.2): SO_RS04715 (WP_011071275.1, 514 aa)
  a ubiquinone + NADH + 5 H(+)(in) = a ubiquinol + NAD(+) + 4 H(+)(out)
- NuoL, Membrane H+-translocase/NADH:ubiquinone oxidoreductase subunit 5 (chain L)/Multisubunit Na+/H+ antiporter, MnhA subunit (COG1009; EC 7.1.1.2): SO_RS04720 (WP_011071276.1, 615 aa)
  a ubiquinone + NADH + 5 H(+)(in) = a ubiquinol + NAD(+) + 4 H(+)(out)
- NuoG, NADH dehydrogenase/NADH:ubiquinone oxidoreductase 75 kD subunit (chain G) (COG1034; EC 7.1.1.2): SO_RS04745 (WP_011071281.1, 909 aa)
  a ubiquinone + NADH + 5 H(+)(in) = a ubiquinol + NAD(+) + 4 H(+)(out)
- NuoI, Formate hydrogenlyase subunit 6/NADH:ubiquinone oxidoreductase 23 kD subunit (chain I) (COG1143; EC 7.1.1.2): SO_RS03970 (WP_011071137.1, 244 aa), SO_RS04735 (WP_011071279.1, 180 aa), SO_RS05815 (WP_011071475.1, 83 aa), SO_RS20940 (WP_164925937.1, 553 aa)
  a ubiquinone + NADH + 5 H(+)(in) = a ubiquinol + NAD(+) + 4 H(+)(out)
- NuoF, NADH:ubiquinone oxidoreductase, NADH-binding 51 kD subunit (chain F) (COG1894; EC 7.1.1.2): SO_RS04750 (WP_011071282.1, 461 aa)
  a ubiquinone + NADH + 5 H(+)(in) = a ubiquinol + NAD(+) + 4 H(+)(out)
- NuoE, NADH:ubiquinone oxidoreductase 24 kD subunit (chain E) (COG1905; EC 7.1.1.2): SO_RS04755 (WP_011071283.1, 180 aa)
  a ubiquinone + NADH + 5 H(+)(in) = a ubiquinol + NAD(+) + 4 H(+)(out)
Not found in this genome: NDUFA12 (COG3761)
